AMP biosynthesis via salvage pathway in Croceicoccus ponticola

Class: Purine metabolism. Proteins placed by automatic annotation (unreviewed entries).

Sub-pathway: AMP from ADP
Step 1 of 1: adenylate kinase (EC 2.7.4.3). Genes: adk (EKN06_01210, A0A437GZS2)
  AMP + ATP = 2 ADP [RHEA:12973]

Sub-pathway: AMP from adenine
Step 1 of 1: adenine phosphoribosyltransferase (EC 2.4.2.7). Genes: apt (EKN06_03500, A0A437H0V4)
  AMP + diphosphate = 5-phospho-alpha-D-ribose 1-diphosphate + adenine [RHEA:16609]
